Organism: Hoylesella oralis ATCC 33269. Proteins placed by automatic annotation (unreviewed entries).

Sub-pathway: adenosylcobalamin from cob(II)yrinate a,c-diamide
Step 2 of 7: corrinoid adenosyltransferase (EC 2.5.1.17). Genes: HMPREF0663_11340 (E7RQ89)
  2 cob(II)yrinate a,c diamide + reduced [electron-transfer flavoprotein] + 2 ATP = 2 adenosylcob(III)yrinate a,c-diamide + 2 triphosphate + oxidized [electron-transfer flavoprotein] + 3 H(+) [RHEA:11528]
  2 cob(II)alamin + reduced [electron-transfer flavoprotein] + 2 ATP = 2 adenosylcob(III)alamin + 2 triphosphate + oxidized [electron-transfer flavoprotein] + 3 H(+) [RHEA:28671]
Step 5 of 7: adenosylcobinamide-phosphate guanylyltransferase (EC 2.7.7.62); adenosylcobinamide kinase (EC 2.7.1.156). Genes: cobU (HMPREF0663_10978, E7RP77)
  adenosylcob(III)inamide phosphate + GTP + H(+) = adenosylcob(III)inamide-GDP + diphosphate [RHEA:22712]
  adenosylcob(III)inamide + ATP = adenosylcob(III)inamide phosphate + ADP + H(+) [RHEA:15769]
  adenosylcob(III)inamide + GTP = adenosylcob(III)inamide phosphate + GDP + H(+) [RHEA:15765]
Step 7 of 7: adenosylcobinamide-GDP ribazoletransferase (EC 2.7.8.26). Genes: cobS (HMPREF0663_10976, E7RP75)
  alpha-ribazole 5'-phosphate + adenosylcob(III)inamide-GDP = adenosylcob(III)alamin 5'-phosphate + GMP + H(+) [RHEA:23560]
  alpha-ribazole + adenosylcob(III)inamide-GDP = adenosylcob(III)alamin + GMP + H(+) [RHEA:16049]

Pathway: adenosylcobalamin biosynthesis (cofactor biosynthesis) in Hoylesella oralis ATCC 33269.
